Vancomycin resistance - Virgibacillus phasianinus
KEGG pathway vil01502
Organism: Virgibacillus phasianinus (Prokaryotes > Bacteria > Bacilli > Virgibacillus)
Projected from a reference pathway through KEGG orthologs, so not all of it need apply to this organism.
Class: Human Diseases > Drug resistance: antimicrobial

Vancomycin (VCM) is a glycopeptide antibiotic agent that inhibits the synthesis of peptidolgycan in the production of bacterial cell walls. It is active in most Gram-positive bacteria and acts by binding to the D-Ala-D-Ala C-terminus of pentapeptide, thus blocking the addition of subunits to the peptidoglycan backbone. The resistance to VCM was first described among enterococci in the late 1980s in Europe. Subsequently, vancomycin-resistant enteococci (VRE) have been observed in many countries. The genes encoding resistance are carried on plasmids that can tranfer themselves from cell to cell and on tranponsons that can jump from plamids to the chromosome. Up to now, at least six resistance operon types are characterized, namely VanA, VanB, VanC, VanD, VanE and VanG. The VanA and VanB operons are detected on plasmids or in the chromosome, whereas the rest are found in the chromosome. In addition, Streptomyces, which is non-pathogenic, non-glycopeptide-producing actinomycete, also shows high-level resistance to VCM. In Streptomyces, novel genes (vanK and vanJ) are characterized with no counterparts found in the resistance clusters of pathogenic bacteria. The expression of vancomycin resistance pathway is induced by the VanS-VanR two component system, and D-Ala-D-Lac or D-Ala-D-Ser dipsipeptides are formed in place of D-Ala-D-Ala dipeptide. Thus, VCM cannot bind to pentadepsipeptide[D-Lac] or pentadepsipeptide[D-Ser]. The D-Ala-D-Lac variation shows high levels of resistance to VCM, especially in VanA type, wheras the D-Ala-D-Ser variation shows low levels of resistance. The modified pepidoglycan can interact with cross-linking enzymes (PBPs), thus cell wall is successfully formed.

Genes
- CFK37_04320: D-alanine--D-alanine ligase A [K01921; EC 6.3.2.4]
- alr (CFK37_03190): alanine racemase [K01775; EC 5.1.1.1]
- CFK37_17380: alanine racemase [K01775; EC 5.1.1.1]
- alr (CFK37_11380): alanine racemase [K01775; EC 5.1.1.1]
- CFK37_16175: UDP-N-acetylmuramoylalanyl-D-glutamate--2,6-diaminopimelate ligase [K01929; EC 6.3.2.10]
- CFK37_16170: phospho-N-acetylmuramoyl-pentapeptide-transferase [K01000; EC 2.7.8.13]
- CFK37_01200: undecaprenyldiphospho-muramoylpentapeptide beta-N-acetylglucosaminyltransferase [K02563; EC 2.4.1.227]
- CFK37_04275: carboxypeptidase [K07260; EC 3.4.17.14]
